D-ribose degradation in Tateyamaria omphalii

Class: Carbohydrate metabolism. Proteins placed by automatic annotation (unreviewed entries).

Sub-pathway: D-ribose 5-phosphate from beta-D-ribopyranose
Step 2 of 2: ribokinase (EC 2.7.1.15). Genes: rbsK (BWR18_16625, A0A1P8N0V4)
  D-ribose + ATP = D-ribose 5-phosphate + ADP + H(+) [RHEA:13697]
